Organism: Desulforamulus putei DSM 12395. Proteins placed by automatic annotation (unreviewed entries).

Sub-pathway: FMN from riboflavin (ATP route)
Step 1 of 1: riboflavin kinase (EC 2.7.1.26); FAD synthase (EC 2.7.7.2). Genes: SAMN02745133_02146 (A0A1M5A071)
  riboflavin + ATP = FMN + ADP + H(+) [RHEA:14357]
  FMN + ATP + H(+) = FAD + diphosphate [RHEA:17237]

Pathway: FMN biosynthesis (cofactor biosynthesis) in Desulforamulus putei DSM 12395.
